1-deoxy-D-xylulose 5-phosphate biosynthesis in Nocardioides marinisabuli

Class: Metabolic intermediate biosynthesis. Proteins placed by automatic annotation (unreviewed entries).

Sub-pathway: 1-deoxy-D-xylulose 5-phosphate from D-glyceraldehyde 3-phosphate and pyruvate
Step 1 of 1: 1-deoxy-D-xylulose-5-phosphate synthase (EC 2.2.1.7). Genes: dxs (BKA08_003511, A0A7Y9JT84)
  D-glyceraldehyde 3-phosphate + pyruvate + H(+) = 1-deoxy-D-xylulose 5-phosphate + CO2 [RHEA:12605]
